A KEGG organism pathway
Organism: Scyliorhinus canicula (smaller spotted catshark) (Eukaryotes > Animals > other Vertebrates > Cartilaginous fishes)
Genes are placed on KEGG's reference pathway by orthology. The organism may not use every step.

[Genes]
neu1 (119976298): sialidase-1 [K01186; EC 3.2.1.18]
man2c1 (119956908): alpha-mannosidase [K01191; EC 3.2.1.24]
manba (119963569): beta-mannosidase [K01192; EC 3.2.1.25]
gba1 (119958648): glucosylceramidase [K01201; EC 3.2.1.45]
119967766: tissue alpha-L-fucosidase-like isoform X1 [K01206; EC 3.2.1.51]
119967771: tissue alpha-L-fucosidase-like [K01206; EC 3.2.1.51]
fuca2 (119976572): (RefSeq) plasma alpha-L-fucosidase [K01206; EC 3.2.1.51]
engase (119953055): mannosyl-glycoprotein endo-beta-N-acetylglucosaminidase [K01227; EC 3.2.1.96]
aga (119970030): N4-(beta-N-acetylglucosaminyl)-L-asparaginase [K01444; EC 3.5.1.26]
119970700: N4-(beta-N-acetylglucosaminyl)-L-asparaginase [K01444; EC 3.5.1.26]
glb1 (119965826): (RefSeq) beta-galactosidase [K12309; EC 3.2.1.23]
man2b1 (119957226): lysosomal alpha-mannosidase [K12311; EC 3.2.1.24]
man2b2 (119963429): epididymis-specific alpha-mannosidase [K12312; EC 3.2.1.24]
119970255: sialidase-2/3/4 [K12357; EC 3.2.1.18]
neu4 (119976766): sialidase-2/3/4 [K12357; EC 3.2.1.18]
hexb (119970596): hexosaminidase [K12373; EC 3.2.1.52]
gba2 (119962744): non-lysosomal glucosylceramidase [K17108; EC 3.2.1.45]

This pathway is Other glycan degradation - Scyliorhinus canicula (smaller spotted catshark).
KEGG pathway scau00511
Class: Metabolism > Glycan biosynthesis and metabolism
